A KEGG organism pathway
Organism: Acinetobacter corruptisaponis (Prokaryotes > Bacteria > other Gammaproteobacteria > Acinetobacter)
Projected from a reference pathway through KEGG orthologs, so not all of it need apply to this organism.
Only part of this genome's gene assignments is listed here.

Genes
  metH (QLH32_16400): 5-methyltetrahydrofolate--homocysteine methyltransferase [K00548; EC 2.1.1.13]
  thyA (QLH32_08340): thymidylate synthase [K00560; EC 2.1.1.45]
  glyA (QLH32_00835): glycine hydroxymethyltransferase [K00600; EC 2.1.2.1]

Name of this pathway: Folate transport and metabolism - Acinetobacter corruptisaponis
KEGG pathway acot04981
Class: Organismal Systems > Digestive system
